GDP-L-fucose biosynthesis via de novo pathway in Thermoanaerobaculum aquaticum

Class: Nucleotide-sugar biosynthesis. Proteins placed by automatic annotation (unreviewed entries).

Sub-pathway: GDP-L-fucose from GDP-alpha-D-mannose
Step 2 of 2: GDP-L-fucose synthase (EC 1.1.1.271). Genes: fcl (EG19_07810, A0A062XX66)
  GDP-beta-L-fucose + NADP(+) = GDP-4-dehydro-alpha-D-rhamnose + NADPH + H(+) [RHEA:18885]
